# ADGRA2
Organism: Equus caballus

Ligands in cell-cell communication lists:
1. SDC1: listed by ConnectomeDB2025; inferred from the human pair; PMID 30477585
2. SDC2: listed by ConnectomeDB2025; inferred from the human pair; PMID 30477585
3. WNT7A: listed by ConnectomeDB2025; inferred from the human pair; PMID 28289266, 30304675
4. WNT7B: listed by ConnectomeDB2025; inferred from the human pair; PMID 28289266, 30304675